MapMan bin: Protein modification > cysteine disulfide formation > endoplasmic reticulum > protein disulfide isomerase (PDI-L)
Species: Ananas comosus
Database: MapMan bin assignment (PLAZA 5.0)
Identifier: 18.12.1.4
Parent bin: Protein modification > cysteine disulfide formation > endoplasmic reticulum

Genes assigned to this bin (5):
LOC109723055, LOC109717310, LOC109726475, Aco010776, LOC109715013
